Pathway: Nitrotoluene degradation - Rhodococcus coprophilus
KEGG pathway rcr00633
Organism: Rhodococcus coprophilus (Prokaryotes > Bacteria > Actinomycetota > Rhodococcus)
Derived from the reference map by orthology, which does not show that the pathway is active here.
Class: Metabolism > Xenobiotics biodegradation and metabolism

Reactions:
Trinitrotoluene => 4-Hydroxylamino-2,6-dinitrotoluene. Trinitrotoluene + 2 NADPH + 2 H+ <=> 4-Hydroxylamino-2,6-dinitrotoluene + 2 NADP+ + H2O (R08014, EC 1.-.-.-). Catalysed by N-ethylmaleimide reductase: nemA (NCTC10994_03396).
Trinitrotoluene => 4-Hydroxylamino-2,6-dinitrotoluene. Trinitrotoluene + 2 NADH + 2 H+ <=> 4-Hydroxylamino-2,6-dinitrotoluene + 2 NAD+ + H2O (R08017, EC 1.-.-.-). Catalysed by N-ethylmaleimide reductase: nemA.
Trinitrotoluene => 2-Hydroxylamino-4,6-dinitrotoluene. Trinitrotoluene + 2 NADH + 2 H+ <=> 2-Hydroxylamino-4,6-dinitrotoluene + 2 NAD+ + H2O (R08042, EC 1.-.-.-). Catalysed by N-ethylmaleimide reductase: nemA.
